Organism: Olea europaea
Source: MapMan bin assignment (PLAZA 5.0)

Genes assigned to this bin (1):
- Oeu036363.2

MapMan bin: Redox homeostasis > tocopherol biosynthesis > tocopherol cyclase (VTE1/TC)
Identifier: 10.6.5
Parent bin: Redox homeostasis > tocopherol biosynthesis
